Acetyl-CoA biosynthesis in Hansschlegelia beijingensis

Class: Metabolic intermediate biosynthesis. Proteins placed by automatic annotation (unreviewed entries).

Sub-pathway: acetyl-CoA from acetate
Step 1 of 2: acetate kinase (EC 2.7.2.1). Genes: ackA (GGR24_000010, A0A7W6CW87), ackA (GGR24_002289, A0A7W6D7H0)
  acetate + ATP = acetyl phosphate + ADP [RHEA:11352]
